DNA replication in Nonomuraea soli

Class: Genetic information processing. Proteins placed by automatic annotation (unreviewed entries).

Member: ribonucleoside-diphosphate reductase (EC 1.17.4.1). Genes: HNR30_006353 (A0A7W0CPH9), HNR30_006354 (A0A7W0HTI4)
  a 2'-deoxyribonucleoside 5'-diphosphate + [thioredoxin]-disulfide + H2O = a ribonucleoside 5'-diphosphate + [thioredoxin]-dithiol [RHEA:23252]
